EMBL GEMs Lactobacillus backii TMW 1 1989: Glycerophospholipid metabolism
Organism: Lactobacillus backii TMW 1 1989
62 reactions and 9 genes.
The model file names no subsystems; reactions are grouped by the subsystem or pathway that their identifiers have in BiGG, VMH, KEGG or MetaCyc, so a group may be only a fragment of its pathway.

1. 2-acyl-glycerophospho-ethanolamine acyltransferase (n-C12:0) (2AGPEAT120)
   2-Acyl-sn-glycero-3-phosphoethanolamine (n-C12:0) + ATP + Dodecanoate (n-C12:0) => AMP + Phosphatidylethanolamine (didodecanoyl, n-C12:0) + Diphosphate  (cytosol)

2. 2-acyl-glycerophospho-ethanolamine acyltransferase (n-C14:0) (2AGPEAT140)
   2-Acyl-sn-glycero-3-phosphoethanolamine (n-C14:0) + ATP + Tetradecanoate (n-C14:0) => AMP + Phosphatidylethanolamine (ditetradecanoyl, n-C14:0) + Diphosphate  (cytosol)

3. 2-acyl-glycerophospho-ethanolamine acyltransferase (n-C16:0) (2AGPEAT160), EC 2.3.1.40
   2-Acyl-sn-glycero-3-phosphoethanolamine (n-C16:0) + ATP + Hexadecanoate (n-C16:0) => AMP + Phosphatidylethanolamine (dihexadecanoyl, n-C16:0) + Diphosphate  (cytosol)

4. 2-acyl-glycerophospho-ethanolamine acyltransferase (n-C16:1) (2AGPEAT161)
   2-Acyl-sn-glycero-3-phosphoethanolamine (n-C16:1) + ATP + Hexadecenoate (n-C16:1) => AMP + Phosphatidylethanolamine (dihexadec-9enoyl, n-C16:1) + Diphosphate  (cytosol)

5. 2-acyl-glycerophospho-ethanolamine acyltransferase (n-C18:0) (2AGPEAT180), EC 2.3.1.40
   2-Acyl-sn-glycero-3-phosphoethanolamine (n-C18:0) + ATP + Octadecanoate (n-C18:0) => AMP + Phosphatidylethanolamine (dioctadecanoyl, n-C18:0) + Diphosphate  (cytosol)

6. 2-acyl-glycerophospho-glycerol acyltransferase (n-C18:0) (2AGPGAT180)
   2-Acyl-sn-glycero-3-phosphoglycerol (n-C18:0) + ATP + Octadecanoate (n-C18:0) => AMP + Phosphatidylglycerol (dioctadecanoyl, n-C18:0) + Diphosphate  (cytosol)

7. Diacylglycerol kinase (n-C12:0) (DAGK120)
   1,2-Diacyl-sn-glycerol (didodecanoyl, n-C12:0) + ATP => ADP + H+ + 1,2-didodecanoyl-sn-glycerol 3-phosphate  (cytosol)
   Genes: AYR53_RS12240 [WP_068225437_1]

8. CDP-diacylglycerol synthetase (n-C12:0) (DASYN120), EC 2.7.7.41
   CTP + H+ + 1,2-didodecanoyl-sn-glycerol 3-phosphate => CDP-1,2-didodecanoylglycerol + Diphosphate  (cytosol)
   Genes: AYR53_RS07395 [WP_068223350_1]

9. Phosphatidylglycerol synthase (n-C12:0) (PGSA120), EC 2.7.8.5
   CDP-1,2-didodecanoylglycerol + Glycerol 3-phosphate => CMP + H+ + Phosphatidylglycerophosphate (didodecanoyl, n-C12:0)  (cytosol)

10. Phosphatidylglycerol phosphate phosphatase (n-C14:0) (PGPP120), EC 3.1.3.27
   H2O + Phosphatidylglycerophosphate (didodecanoyl, n-C12:0) => Phosphatidylglycerol (didodecanoyl, n-C12:0) + Phosphate  (cytosol)

11. Diacylglycerol kinase (n-C14:0) (DAGK140)
   1,2-Diacyl-sn-glycerol (ditetradecanoyl, n-C14:0) + ATP => ADP + H+ + 1,2-ditetradecanoyl-sn-glycerol 3-phosphate  (cytosol)
   Genes: AYR53_RS12240 [WP_068225437_1]

12. CDP-diacylglycerol synthetase (n-C14:0) (DASYN140), EC 2.7.7.41
   CTP + H+ + 1,2-ditetradecanoyl-sn-glycerol 3-phosphate => CDP-1,2-ditetradecanoylglycerol + Diphosphate  (cytosol)
   Genes: AYR53_RS07395 [WP_068223350_1]

13. Phosphatidylglycerol synthase (n-C14:0) (PGSA140)
   CDP-1,2-ditetradecanoylglycerol + Glycerol 3-phosphate => CMP + H+ + Phosphatidylglycerophosphate (ditetradecanoyl, n-C14:0)  (cytosol)

14. Phosphatidylglycerol phosphate phosphatase (n-C14:0) (PGPP140)
   H2O + Phosphatidylglycerophosphate (ditetradecanoyl, n-C14:0) => Phosphatidylglycerol (ditetradecanoyl, n-C14:0) + Phosphate  (cytosol)

15. Diacylglycerol kinase (n-C16:0) (DAGK160), EC 2.7.1.107
   1,2-Diacyl-sn-glycerol (dihexadecanoyl, n-C16:0) + ATP => ADP + H+ + 1,2-dihexadecanoyl-sn-glycerol 3-phosphate  (cytosol)
   Genes: AYR53_RS12240 [WP_068225437_1]

16. CDP-diacylglycerol synthetase (n-C16:0) (DASYN160), EC 2.7.7.41
   CTP + H+ + 1,2-dihexadecanoyl-sn-glycerol 3-phosphate => CDP-1,2-dihexadecanoylglycerol + Diphosphate  (cytosol)
   Genes: AYR53_RS07395 [WP_068223350_1]

17. Phosphatidylglycerol synthase (n-C16:0) (PGSA160), EC 2.7.8.5
   CDP-1,2-dihexadecanoylglycerol + Glycerol 3-phosphate => CMP + H+ + Phosphatidylglycerophosphate (dihexadecanoyl, n-C16:0)  (cytosol)

18. Phosphatidylglycerol phosphate phosphatase (n-C16:0) (PGPP160), EC 3.1.3.27
   H2O + Phosphatidylglycerophosphate (dihexadecanoyl, n-C16:0) => Phosphatidylglycerol (dihexadecanoyl, n-C16:0) + Phosphate  (cytosol)

19. Diacylglycerol kinase (n-C18:0) (DAGK180)
   1,2-Diacyl-sn-glycerol (dioctadecanoyl, n-C18:0) + ATP => ADP + H+ + 1,2-dioctadecanoyl-sn-glycerol 3-phosphate  (cytosol)
   Genes: AYR53_RS12240 [WP_068225437_1]

20. CDP-diacylglycerol synthetase (n-C18:0) (DASYN180), EC 2.7.7.41
   CTP + H+ + 1,2-dioctadecanoyl-sn-glycerol 3-phosphate => CDP-1,2-dioctadecanoylglycerol + Diphosphate  (cytosol)
   Genes: AYR53_RS07395 [WP_068223350_1]

21. CDP-Diacylglycerol pyrophostatase (n-C18:0) (CDAPPA180), EC 3.6.1.26
   CDP-1,2-dioctadecanoylglycerol + H2O => CMP + 2 H+ + 1,2-dioctadecanoyl-sn-glycerol 3-phosphate  (cytosol)

22. Phosphatidylglycerol synthase (n-C18:0) (PGSA180), EC 2.7.8.5
   CDP-1,2-dioctadecanoylglycerol + Glycerol 3-phosphate => CMP + H+ + Phosphatidylglycerophosphate (dioctadecanoyl, n-C18:0)  (cytosol)

23. Phosphatidylglycerol phosphate phosphatase (n-C18:0) (PGPP180), EC 3.1.3.27
   H2O + Phosphatidylglycerophosphate (dioctadecanoyl, n-C18:0) => Phosphatidylglycerol (dioctadecanoyl, n-C18:0) + Phosphate  (cytosol)

24. Diacylglycerol kinase (n-C18:1) (DAGK181)
   1,2-Diacyl-sn-glycerol (dioctadec-11-enoyl, n-C18:1) + ATP => ADP + H+ + 1,2-dioctadec-11-enoyl-sn-glycerol 3-phosphate  (cytosol)
   Genes: AYR53_RS12240 [WP_068225437_1]

25. CDP-diacylglycerol synthetase (n-C18:1) (DASYN181), EC 2.7.7.41
   CTP + H+ + 1,2-dioctadec-11-enoyl-sn-glycerol 3-phosphate => CDP-1,2-dioctadec-11-enoylglycerol + Diphosphate  (cytosol)
   Genes: AYR53_RS07395 [WP_068223350_1]

26. Phosphatidylserine syntase (n-C18:1) (PSSA181), EC 2.7.8.8
   CDP-1,2-dioctadec-11-enoylglycerol + L-Serine => CMP + H+ + Phosphatidylserine (dioctadec-11-enoyl, n-C18:1)  (cytosol)

27. Phosphatidylserine decarboxylase (n-C18:1) (PSD181), EC 4.1.1.65
   H+ + Phosphatidylserine (dioctadec-11-enoyl, n-C18:1) => CO2 + Phosphatidylethanolamine (dioctadec-11-enoyl, n-C18:1)  (cytosol)

28. Glycerophosphodiester phosphodiesterase (Glycerophosphoethanolamine) (GPDDA2), EC 3.1.4.46
   Sn-Glycero-3-phosphoethanolamine + H2O => Ethanolamine + Glycerol 3-phosphate + H+  (cytosol)
   Genes: AYR53_RS08330 [WP_068223764_1] or WP_082918487.1

29. Glycerol-3-phosphate acyltransferase (C12:0) (G3PAT120), EC 2.3.1.15
   Dodecanoyl-ACP (n-C12:0ACP) + Glycerol 3-phosphate => 1-dodecanoyl-sn-glycerol 3-phosphate + Acyl carrier protein  (cytosol)
   Genes: plsX [WP_068280445_1]

30. 1-tetradecanoyl-sn-glycerol 3-phosphate O-acyltransferase (n-C12:0) (AGPAT120), EC 2.3.1.51
   1-dodecanoyl-sn-glycerol 3-phosphate + Dodecanoyl-ACP (n-C12:0ACP) => Acyl carrier protein + 1,2-didodecanoyl-sn-glycerol 3-phosphate  (cytosol)

31. Glycerol-3-phosphate acyltransferase (C14:0) (G3PAT140), EC 2.3.1.15
   Glycerol 3-phosphate + Myristoyl-ACP (n-C14:0ACP) => 1-tetradecanoyl-sn-glycerol 3-phosphate + Acyl carrier protein  (cytosol)
   Genes: plsX [WP_068280445_1]

32. 1-tetradecanoyl-sn-glycerol 3-phosphate O-acyltransferase (n-C14:0) (AGPAT140), EC 2.3.1.51
   1-tetradecanoyl-sn-glycerol 3-phosphate + Myristoyl-ACP (n-C14:0ACP) => Acyl carrier protein + 1,2-ditetradecanoyl-sn-glycerol 3-phosphate  (cytosol)

33. Glycerol-3-phosphate acyltransferase (C16:0) (G3PAT160), EC 2.3.1.15
   Glycerol 3-phosphate + Palmitoyl-ACP (n-C16:0ACP) => 1-hexadecanoyl-sn-glycerol 3-phosphate + Acyl carrier protein  (cytosol)
   Genes: WP_068226216.1 or plsX [WP_068280445_1]

34. 1-hexadecanoyl-sn-glycerol 3-phosphate O-acyltransferase (n-C16:0) (AGPAT160), EC 2.3.1.51
   1-hexadecanoyl-sn-glycerol 3-phosphate + Palmitoyl-ACP (n-C16:0ACP) => Acyl carrier protein + 1,2-dihexadecanoyl-sn-glycerol 3-phosphate  (cytosol)

35. Glycerol-3-phosphate acyltransferase (C18:0) (G3PAT180), EC 2.3.1.15
   Glycerol 3-phosphate + Octadecanoyl-ACP (n-C18:0ACP) => 1-octadecanoyl-sn-glycerol 3-phosphate + Acyl carrier protein  (cytosol)
   Genes: WP_068226216.1 or plsX [WP_068280445_1]

36. 1-octadecanoyl-sn-glycerol 3-phosphate O-acyltransferase (n-C18:0) (AGPAT180), EC 2.3.1.51
   1-octadecanoyl-sn-glycerol 3-phosphate + Octadecanoyl-ACP (n-C18:0ACP) => Acyl carrier protein + 1,2-dioctadecanoyl-sn-glycerol 3-phosphate  (cytosol)

37. Glycerol-3-phosphate acyltransferase (C18:1) (G3PAT181), EC 2.3.1.15
   Glycerol 3-phosphate + Cis-octadec-11-enoyl-[acyl-carrier protein] (n-C18:1) => 1-octadec-11-enoyl-sn-glycerol 3-phosphate + Acyl carrier protein  (cytosol)
   Genes: WP_068226216.1 or plsX [WP_068280445_1]

38. 1-octadec-7-enoyl-sn-glycerol 3-phosphate O-acyltransferase (n-C18:1) (AGPAT181), EC 2.3.1.51
   1-octadec-11-enoyl-sn-glycerol 3-phosphate + Cis-octadec-11-enoyl-[acyl-carrier protein] (n-C18:1) => Acyl carrier protein + 1,2-dioctadec-11-enoyl-sn-glycerol 3-phosphate  (cytosol)

39. Glycerol-3-phosphate dehydrogenase (NAD) (G3PD1), EC 1.1.1.94
   Glycerol 3-phosphate + NAD+ <=> Dihydroxyacetone phosphate + H+ + NADH  (cytosol)
   Genes: AYR53_RS11365 [WP_068225308_1]

40. Glycerol 3 phosphate dehydrogenase  menaquinone 7 (G3PD4)
   Glycerol 3-phosphate + Menaquinone 7 => Dihydroxyacetone phosphate + Menaquinol 7  (cytosol)
   Genes: glpO [WP_068279487_1]

41. Glycerophosphodiester phosphodiesterase (Glycerophosphoglycerol) (GPDDA4), EC 3.1.4.46
   Glycerophosphoglycerol + H2O => Glycerol + Glycerol 3-phosphate + H+  (cytosol)
   Genes: AYR53_RS08330 [WP_068223764_1] or WP_082918487.1

42. Phosphatidate phosphatase (periplasmic, n-C12:0) (PAPA120pp)
   H2O + 1,2-didodecanoyl-sn-glycerol 3-phosphate => 1,2-Diacyl-sn-glycerol (didodecanoyl, n-C12:0) + Phosphate  (periplasm)

43. Phosphatidate phosphatase (periplasmic, n-C14:0) (PAPA140pp)
   H2O + 1,2-ditetradecanoyl-sn-glycerol 3-phosphate => 1,2-Diacyl-sn-glycerol (ditetradecanoyl, n-C14:0) + Phosphate  (periplasm)

44. Phosphatidate phosphatase (periplasmic, n-C16:0) (PAPA160pp), EC 3.1.3.4
   H2O + 1,2-dihexadecanoyl-sn-glycerol 3-phosphate => 1,2-Diacyl-sn-glycerol (dihexadecanoyl, n-C16:0) + Phosphate  (periplasm)

45. Phosphatidate phosphatase (periplasmic, n-C18:0) (PAPA180pp)
   H2O + 1,2-dioctadecanoyl-sn-glycerol 3-phosphate => 1,2-Diacyl-sn-glycerol (dioctadecanoyl, n-C18:0) + Phosphate  (periplasm)

46. Phosphatidate phosphatase (periplasmic, n-C18:1) (PAPA181pp)
   H2O + 1,2-dioctadec-11-enoyl-sn-glycerol 3-phosphate => 1,2-Diacyl-sn-glycerol (dioctadec-11-enoyl, n-C18:1) + Phosphate  (periplasm)

47. Phospholipase A1 (phosphatidylethanolamine, n-C12:0) (periplasm) (PLIPA1E120pp)
   H2O + Phosphatidylethanolamine (didodecanoyl, n-C12:0) => 2-Acyl-sn-glycero-3-phosphoethanolamine (n-C12:0) + Dodecanoate (n-C12:0) + H+  (periplasm)

48. Phospholipase A1 (phosphatidylethanolamine, n-C14:0) (periplasm) (PLIPA1E140pp)
   H2O + Phosphatidylethanolamine (ditetradecanoyl, n-C14:0) => 2-Acyl-sn-glycero-3-phosphoethanolamine (n-C14:0) + H+ + Tetradecanoate (n-C14:0)  (periplasm)

49. Phospholipase A1 (phosphatidylethanolamine, n-C16:0) (periplasm) (PLIPA1E160pp), EC 3.1.1.32
   H2O + Phosphatidylethanolamine (dihexadecanoyl, n-C16:0) => 2-Acyl-sn-glycero-3-phosphoethanolamine (n-C16:0) + H+ + Hexadecanoate (n-C16:0)  (periplasm)

50. Phospholipase A1 (phosphatidylethanolamine, n-C16:1) (periplasm) (PLIPA1E161pp)
   H2O + Phosphatidylethanolamine (dihexadec-9enoyl, n-C16:1) => 2-Acyl-sn-glycero-3-phosphoethanolamine (n-C16:1) + H+ + Hexadecenoate (n-C16:1)  (periplasm)

51. Phospholipase A1 (phosphatidylethanolamine, n-C18:0) (periplasm) (PLIPA1E180pp), EC 3.1.1.32
   H2O + Phosphatidylethanolamine (dioctadecanoyl, n-C18:0) => 2-Acyl-sn-glycero-3-phosphoethanolamine (n-C18:0) + H+ + Octadecanoate (n-C18:0)  (periplasm)

52. Phospholipase A1 (phosphatidylglycerol, n-C18:0) (periplasm) (PLIPA1G180pp)
   H2O + Phosphatidylglycerol (dioctadecanoyl, n-C18:0) => 2-Acyl-sn-glycero-3-phosphoglycerol (n-C18:0) + H+ + Octadecanoate (n-C18:0)  (periplasm)

53. Phospholipase A2 (phosphatidylethanolamine, n-C18:1) (periplasm) (PLIPA2E181pp)
   H2O + Phosphatidylethanolamine (dioctadec-11-enoyl, n-C18:1) => 1-Acyl-sn-glycero-3-phosphoethanolamine (n-C18:1) + H+ + Octadecenoate (n-C18:1)  (periplasm)

54. Lysophospholipase L1 (2-acylglycerophosphoethanolamine, n-C18:1) (periplasm) (LPLIPAL1E181pp)
   1-Acyl-sn-glycero-3-phosphoethanolamine (n-C18:1) + H2O => Sn-Glycero-3-phosphoethanolamine + H+ + Octadecenoate (n-C18:1)  (periplasm)
   Genes: AYR53_RS05830 [WP_068225538_1]

55. Phospholipase A2 (phosphatidylglycerol, n-C12:0) (periplasm) (PLIPA2G120pp)
   H2O + Phosphatidylglycerol (didodecanoyl, n-C12:0) => 1-Acyl-sn-glycero-3-phosphoglycerol (n-C12:0) + Dodecanoate (n-C12:0) + H+  (periplasm)

56. Lysophospholipase L1 (2-acylglycerophosphoglycerol, n-C12:0) (periplasm) (LPLIPAL1G120pp)
   1-Acyl-sn-glycero-3-phosphoglycerol (n-C12:0) + H2O => Dodecanoate (n-C12:0) + Glycerophosphoglycerol + H+  (periplasm)
   Genes: AYR53_RS05830 [WP_068225538_1]

57. Phospholipase A2 (phosphatidylglycerol, n-C14:0) (periplasm) (PLIPA2G140pp)
   H2O + Phosphatidylglycerol (ditetradecanoyl, n-C14:0) => 1-Acyl-sn-glycero-3-phosphoglycerol (n-C14:0) + H+ + Tetradecanoate (n-C14:0)  (periplasm)

58. Lysophospholipase L1 (2-acylglycerophosphoglycerol, n-C14:0) (periplasm) (LPLIPAL1G140pp)
   1-Acyl-sn-glycero-3-phosphoglycerol (n-C14:0) + H2O => Glycerophosphoglycerol + H+ + Tetradecanoate (n-C14:0)  (periplasm)
   Genes: AYR53_RS05830 [WP_068225538_1]

59. Phospholipase A2 (phosphatidylglycerol, n-C16:0) (periplasm) (PLIPA2G160pp)
   H2O + Phosphatidylglycerol (dihexadecanoyl, n-C16:0) => 1-Acyl-sn-glycero-3-phosphoglycerol (n-C16:0) + H+ + Hexadecanoate (n-C16:0)  (periplasm)

60. Lysophospholipase L1 (2-acylglycerophosphoglycerol, n-C16:0) (periplasm) (LPLIPAL1G160pp)
   1-Acyl-sn-glycero-3-phosphoglycerol (n-C16:0) + H2O => Glycerophosphoglycerol + H+ + Hexadecanoate (n-C16:0)  (periplasm)
   Genes: AYR53_RS05830 [WP_068225538_1]

61. Phospholipase A2 (phosphatidylglycerol, n-C18:0) (periplasm) (PLIPA2G180pp)
   H2O + Phosphatidylglycerol (dioctadecanoyl, n-C18:0) => 1-Acyl-sn-glycero-3-phosphoglycerol (n-C18:0) + H+ + Octadecanoate (n-C18:0)  (periplasm)

62. Lysophospholipase L1 (2-acylglycerophosphoglycerol, n-C18:0) (periplasm) (LPLIPAL1G180pp)
   1-Acyl-sn-glycero-3-phosphoglycerol (n-C18:0) + H2O => Glycerophosphoglycerol + H+ + Octadecanoate (n-C18:0)  (periplasm)
   Genes: AYR53_RS05830 [WP_068225538_1]